# RNA processing > mRNA silencing > transacting siRNA pathway

Organism: Olea europaea
Source: MapMan bin assignment (PLAZA 5.0)

RNA processing > mRNA silencing > transacting siRNA pathway > ssRNA polymerase (RDR6) (1):
- Oeu057301.1

RNA processing > mRNA silencing > transacting siRNA pathway > regulatory protein (CLSY3/4) (4):
- Oeu059735.1
- Oeu064142.1
- Oeu064144.1
- Oeu064143.1

RNA processing > mRNA silencing > transacting siRNA pathway > DRB4-DRB7.1 dsRNA-binding regulator complex (1):
- Oeu029558.1

Identifier: 16.9.1
Parent bin: RNA processing > mRNA silencing
Child terms with annotated genes: RNA processing > mRNA silencing > transacting siRNA pathway > ssRNA polymerase (RDR6) (1); RNA processing > mRNA silencing > transacting siRNA pathway > regulatory protein (CLSY3/4) (4); RNA processing > mRNA silencing > transacting siRNA pathway > DRB4-DRB7.1 dsRNA-binding regulator complex (1)
